Glycerol degradation via glycerol kinase pathway in Shimia gijangensis

Class: Polyol metabolism. Proteins placed by automatic annotation (unreviewed entries).

Sub-pathway: sn-glycerol 3-phosphate from glycerol
Step 1 of 1: glycerol kinase (EC 2.7.1.30). Genes: glpK (SAMN05444000_1086, A0A1M6ITF4)
  glycerol + ATP = sn-glycerol 3-phosphate + ADP + H(+) [RHEA:21644]
